Organism: Cohnella lubricantis. Proteins placed by automatic annotation (unreviewed entries).

Sub-pathway: AMP from IMP
Step 1 of 2: adenylosuccinate synthase (EC 6.3.4.4). Genes: purA (H4Q31_12935, A0A841TDC7)
  IMP + L-aspartate + GTP = N(6)-(1,2-dicarboxyethyl)-AMP + GDP + phosphate + 2 H(+) [RHEA:15753]
Step 2 of 2: adenylosuccinate lyase (EC 4.3.2.2). Genes: purB (H4Q31_16065, A0A841TIQ0)
  N(6)-(1,2-dicarboxyethyl)-AMP = fumarate + AMP [RHEA:16853]
  (2S)-2-[5-amino-1-(5-phospho-beta-D-ribosyl)imidazole-4-carboxamido]succinate = 5-amino-1-(5-phospho-beta-D-ribosyl)imidazole-4-carboxamide + fumarate [RHEA:23920]

Pathway: AMP biosynthesis via de novo pathway (purine metabolism) in Cohnella lubricantis.
